Dimethylallyl diphosphate biosynthesis in Pacificitalea manganoxidans

Class: Isoprenoid biosynthesis. Proteins placed by automatic annotation (unreviewed entries).

Sub-pathway: dimethylallyl diphosphate from (2E)-4-hydroxy-3-methylbutenyl diphosphate
Step 1 of 1: 4-hydroxy-3-methylbut-2-enyl diphosphate reductase (EC 1.17.7.4). Genes: ispH (CBW24_13995, A0A291M211)
  isopentenyl diphosphate + 2 oxidized [2Fe-2S]-[ferredoxin] + H2O = (2E)-4-hydroxy-3-methylbut-2-enyl diphosphate + 2 reduced [2Fe-2S]-[ferredoxin] + 2 H(+) [RHEA:24488]
  dimethylallyl diphosphate + 2 oxidized [2Fe-2S]-[ferredoxin] + H2O = (2E)-4-hydroxy-3-methylbut-2-enyl diphosphate + 2 reduced [2Fe-2S]-[ferredoxin] + 2 H(+) [RHEA:24825]

Sub-pathway: dimethylallyl diphosphate from isopentenyl diphosphate
Step 1 of 1: isopentenyl-diphosphate Delta-isomerase (EC 5.3.3.2). Genes: idi (CBW24_01355, A0A291LVW3)
  isopentenyl diphosphate = dimethylallyl diphosphate [RHEA:23284]
